UDP-alpha-D-xylose biosynthesis in Rhodanobacter spathiphylli B39

Class: Nucleotide-sugar biosynthesis. Proteins placed by automatic annotation (unreviewed entries).

Other members. Genes: UU7_12059 (I4VXS8)
